Organism: Spirosoma arboris. Proteins placed by automatic annotation (unreviewed entries).

Member: ribonucleoside-diphosphate reductase (EC 1.17.4.1). Genes: GO755_24130 (A0A7K1SH76)
  a 2'-deoxyribonucleoside 5'-diphosphate + [thioredoxin]-disulfide + H2O = a ribonucleoside 5'-diphosphate + [thioredoxin]-dithiol [RHEA:23252]
Other members. Genes: GO755_06465 (A0A7K1S7S9)

Pathway: DNA replication (genetic information processing) in Spirosoma arboris.
